Borrelia recurrentis PBeK

Carbohydrate-active enzymes of this genome, by CAZy family (locus or protein name [GenBank protein]).
Taxonomy ID: 44449
Lineage: cellular organisms; Bacteria; Pseudomonadati; Spirochaetota; Spirochaetia; Spirochaetales; Borreliaceae; Borrelia
Glycoside Hydrolases (GH) in 5 proteins; GlycosylTransferases (GT) in 5 proteins; Carbohydrate Esterases (CE) in 1 proteins; Carbohydrate-Binding Modules (CBM) in 3 proteins

GH3 (2): ACE4V5_01670 [XHM46861.1]; ACE4V5_04770 [XHM46839.1]
GH23 (1): ACE4V5_03470 [XHM46879.1]
GH63 (1): ACE4V5_02905 [XHM46502.1]
GHnc (1): ACE4V5_02145 [XHM46370.1]
GT2 (1): ACE4V5_01905 [XHM46326.1]
GT4 (1): ACE4V5_02520 [XHM46438.1]
GT28 (1): ACE4V5_00920 (MurG) [XHM46847.1]
GT119 (2): ACE4V5_01165 (RodA) [XHM46210.1]; ACE4V5_03255 (FtsW) [XHM46564.1]
CE9 (1): ACE4V5_04050 (NagA) [XHM46704.1]
CBM50 (1): ACE4V5_00945 [XHM46171.1]
CBM50+CBM50 (1): ACE4V5_03455 [XHM46601.1]
CBM50+CBM50+CBM50+CBM50+CBM50 (1): ACE4V5_01640 [XHM46288.1]